Phosphatidylglycerol biosynthesis in Aquicella siphonis

Class: Phospholipid metabolism. Proteins placed by automatic annotation (unreviewed entries).

Sub-pathway: phosphatidylglycerol from CDP-diacylglycerol
Step 2 of 2: phosphatidylglycerophosphatase (EC 3.1.3.27). Genes: pgpA (AQUSIP_18550, A0A5E4PHQ6)
  a 1,2-diacyl-sn-glycero-3-phospho-(1'-sn-glycero-3'-phosphate) + H2O = a 1,2-diacyl-sn-glycero-3-phospho-(1'-sn-glycerol) + phosphate [RHEA:33751]
